MapMan bin: Solute transport > carrier-mediated transport > potassium/sodium cation transporter (HKT)
Species: Saccharum spontaneum
Database: MapMan bin assignment (PLAZA 5.0)
Identifier: 24.2.19
Parent bin: Solute transport > carrier-mediated transport

Genes assigned to this bin (12):
Sspon.03G0015470-1A, Sspon.03G0015470-2B, Sspon.03G0015470-3C, Sspon.05G0031130-1C, Sspon.05G0031130-2D, Sspon.08G0002090-1A, Sspon.08G0002090-1P, Sspon.08G0002090-2B, Sspon.08G0002090-2P, Sspon.08G0002090-3C, Sspon.08G0002090-3P, Sspon.08G0002100-3D
